Phytohormone action > abscisic acid > biosynthesis
Lonicera japonica, MapMan bin assignment (PLAZA 5.0)

Identifier: 11.1.1
Parent bin: Phytohormone action > abscisic acid
Child terms with annotated genes: Phytohormone action > abscisic acid > biosynthesis > zeaxanthin epoxidase (ABA1) (2); Phytohormone action > abscisic acid > biosynthesis > neoxanthin synthase (ABA4) (1); Phytohormone action > abscisic acid > biosynthesis > neoxanthin biosynthesis cofactor (NXD1) (1); Phytohormone action > abscisic acid > biosynthesis > neoxanthin cleavage protein (4); Phytohormone action > abscisic acid > biosynthesis > xanthoxin oxidase (ABA2) (1); Phytohormone action > abscisic acid > biosynthesis > xanthoxin oxidase molybdopterin sulfurase (ABA3) (3); Phytohormone action > abscisic acid > biosynthesis > abscisic aldehyde oxidase (11)

Phytohormone action > abscisic acid > biosynthesis > zeaxanthin epoxidase (ABA1) (2):
- Lj4C149T12
- Lj9A623T47

Phytohormone action > abscisic acid > biosynthesis > neoxanthin synthase (ABA4) (1):
Lj2A442G45

Phytohormone action > abscisic acid > biosynthesis > neoxanthin biosynthesis cofactor (NXD1) (1):
- Lj6A836G36

Phytohormone action > abscisic acid > biosynthesis > neoxanthin cleavage protein (4):
- Lj1P1190T26
- Lj1P809T13
- Lj2A303T53
- Lj6P612T35

Phytohormone action > abscisic acid > biosynthesis > xanthoxin oxidase (ABA2) (1):
Lj9P647T24

Phytohormone action > abscisic acid > biosynthesis > xanthoxin oxidase molybdopterin sulfurase (ABA3) (3):
Lj8A189G27, Lj8A189G28, Lj8A189G30

Phytohormone action > abscisic acid > biosynthesis > abscisic aldehyde oxidase (11):
- Lj2A890T23
- Lj2C886G0
- Lj2C882T2
- Lj2C885T8
- Lj2C884G1
- Lj2A859G10
- Lj2C885G1
- Lj2C858T10
- Lj2C888G0
- Lj2C858G1
- Lj2C882G0
